protein N-glycosylation initial phase (eukaryotic)

Organism: Marchantia polymorpha
Source: MpolymorphaCyc enzyme list, placed on PMN pathways by enzyme name (computationally predicted pathway/genome database)

Identifier: MANNOSYL-CHITO-DOLICHOL-BIOSYNTHESIS
Synonyms: mannosyl-chito-dolichol biosynthesis; eukaryotic N-linked glycosylation initial steps; dolichyl-diphosphooligosaccharide biosynthesis and attachment
Pathway class: Oligosaccharide Biosynthesis; Protein Glycosylation
Linked pathways: Glc3Man9(GlcNAc)2-[protein] -> protein N-glycosylation (yeast) processing in the ER; UDP-α-D-glucose -> UDP-α-D-glucose biosynthesis I; GDP-α-D-mannose -> GDP-mannose biosynthesis; a dolichyl phosphate -> dolichol and dolichyl phosphate biosynthesis
Evidence in the reference record: experimental
References: PMID 11278778, 10336995, 9878760, 16100113, 15615718, 8472892, 3896128

Summary (from the reference record of this pathway):
General Information: Eukaryotes synthesize asparagine-linked glycans using the lipid-linked precursor, dolichyl-diphosphooligosaccharide. Animals, plants, most fungi, Dictyostelium discoideum (slime mold), and Euglena gracilis use this tetradecasaccharide (14-sugar) precursor, although other protists glycosylate the precursor differently [PMID 15665075, 6088086]. The pathway for N-glycosylation is highly conserved. There is sequence similarity between some of the eukaryotic glycosyltransferases and bacterial transferases involved in murein and lipopolysaccharide biosynthesis. In addition, an N-linked protein glycosylation pathway similar to eukaryotes is found in the archaea (reviewed in [PMID 9878760]). The biosynthetic pathway for this lipid-linked precursor begins with the phosphorylation of dolichol, followed by stepwise addition of sugar residues to form the product dolichyl-diphosphooligosaccharide. This pathway is of particular interest in humans, because defects in the glycosyltransferases involved lead to congenital disorders of glycosylation. The genetic analysis of this pathway in a model organism, the budding yeast Saccharomyces cerevisiae, has helped to elucidate the molecular basis of these disorders (reviewed in [PMID 11306275]). Note that in plants, little information is known concerning the biosynthesis of dolichols [PMID 15336563]. Dolichyl phosphate is the essential carrier lipid for glycosyl residues. Each of the glycosyl residues is added by a specific glycosyltransferase, although not all have been defined [PMID 10517826]. Reactions in this pathway without defined or putative enzymes are indicated as hypothetical. The substrate specificity of these enzymes results in a highly ordered assembly of glycosyl residues [PMID 10336995]. Very little information regarding this pathway is available for the species Arabidopsis thaliana.

Reaction steps:
1. a dolichyl phosphate + UDP-N-acetyl-α-D-glucosamine => N-acetyl-α-D-glucosaminyl-diphosphodolichol + UMP (EC 2.7.8.15; 2.7.8.15-RXN)
   no enzyme is linked to this step in the database
2. N-acetyl-α-D-glucosaminyl-diphosphodolichol + UDP-N-acetyl-α-D-glucosamine => N-acetyl-β-D-glucosaminyl-(1→4)-N-acetyl-α-D-glucosaminyl-diphosphodolichol + H+ + UDP (EC 2.4.1.141; 2.4.1.141-RXN)
   enzyme: N-acetylglucosaminyldiphosphodolichol N-acetylglucosaminyltransferase, encoded by Mapoly0013s0083
3. N-acetyl-β-D-glucosaminyl-(1→4)-N-acetyl-α-D-glucosaminyl-diphosphodolichol + GDP-α-D-mannose => β-D-Man-(1→4)-β-D-GlcNAc-(1→4)-α-D-GlcNAc-diphosphodolichol + H+ + GDP (EC 2.4.1.142; 2.4.1.142-RXN)
   enzyme: chitobiosyldiphosphodolichol beta-mannosyltransferase, encoded by Mapoly0116s0013
4. β-D-Man-(1→4)-β-D-GlcNAc-(1→4)-α-D-GlcNAc-diphosphodolichol + GDP-α-D-mannose => α-D-Man-(1→3)-β-D-Man-(1→4)-β-D-GlcNAc-(1→4)-α-D-GlcNAc-diphosphodolichol + H+ + GDP (EC 2.4.1.132; RXN-5462)
   enzyme: GDP-Man:Man1GlcNAc2-PP-dolichol alpha-1,3-mannosyltransferase, encoded by Mapoly0001s0113
5. α-D-Man-(1→3)-β-D-Man-(1→4)-β-D-GlcNAc-(1→4)-α-D-GlcNAc-diphosphodolichol + GDP-α-D-mannose => α-D-Man-(1→3)-[α-D-Man-(1→6)]-α-D-Man-(1→4)-β-D-GlcNAc-(1→4)-α-D-GlcNAc-diphosphodolichol + H+ + GDP (EC 2.4.1.257; RXN-5463)
   enzyme: GDP-Man:Man2GlcNAc2-PP-dolichol alpha-1,6-mannosyltransferase, encoded by Mapoly0001s0113
6. α-D-Man-(1→3)-[α-D-Man-(1→6)]-α-D-Man-(1→4)-β-D-GlcNAc-(1→4)-α-D-GlcNAc-diphosphodolichol + 2 GDP-α-D-mannose => α-D-Man-(1→2)-α-D-Man-(1→2)-α-D-Man-(1→3)-[α-D-Man-(1→6)]-β-D-Man-(1→4)-β-D-GlcNAc-(1→4)-α-D-GlcNAc-diphosphodolichol + 2 GDP + 2 H+ (EC 2.4.1.131; RXN-5464)
   enzyme: DP-Man:Man3GlcNAc2-PP-dolichol alpha-1,2-mannosyltransferase, encoded by Mapoly0096s0017
7. α-D-Man-(1→2)-α-D-Man-(1→2)-α-D-Man-(1→3)-[α-D-Man-(1→6)]-β-D-Man-(1→4)-β-D-GlcNAc-(1→4)-α-D-GlcNAc-diphosphodolichol [in] => α-D-Man-(1→2)-α-D-Man-(1→2)-α-D-Man-(1→3)-[α-D-Man-(1→6)]-β-D-Man-(1→4)-β-D-GlcNAc-(1→4)-α-D-GlcNAc-diphosphodolichol [out] (RXN-16592)
   no enzyme is linked to this step in the database
8. GDP-α-D-mannose + a dolichyl phosphate => a dolichyl β-D-mannosyl phosphate + GDP (EC 2.4.1.83; 2.4.1.83-RXN)
   no enzyme is linked to this step in the database
9. a dolichyl β-D-mannosyl phosphate [in] => a dolichyl β-D-mannosyl phosphate [out] (RXN-16594)
   no enzyme is linked to this step in the database
10. α-D-Man-(1→2)-α-D-Man-(1→2)-α-D-Man-(1→3)-[α-D-Man-(1→6)]-β-D-Man-(1→4)-β-D-GlcNAc-(1→4)-α-D-GlcNAc-diphosphodolichol + a dolichyl β-D-mannosyl phosphate => α-D-Man-(1→2)-α-D-Man-(1→2)-α-D-Man-(1→3)-[α-D-Man-(1→3)-α-D-Man-(1→6)]-β-D-Man-(1→4)-β-D-GlcNAc-(1→4)-α-D-GlcNAc-diphosphodolichol + a dolichyl phosphate + H+ (EC 2.4.1.258; RXN-5466)
   enzyme: dolichyl-P-Man:Man5GlcNAc2-PP-dolichol alpha-1,3-mannosyltransferase, encoded by Mapoly0077s0004
   follows step 7
11. α-D-Man-(1→2)-α-D-Man-(1→2)-α-D-Man-(1→3)-[α-D-Man-(1→3)-α-D-Man-(1→6)]-β-D-Man-(1→4)-β-D-GlcNAc-(1→4)-α-D-GlcNAc-diphosphodolichol + a dolichyl β-D-mannosyl phosphate => α-D-Man-(1→2)-α-D-Man-(1→2)-α-D-Man-(1→3)-[α-D-Man-(1→2)-α-D-Man-(1→3)-α-D-Man-(1→6)]-β-D-Man-(1→4)-β-D-GlcNAc-(1→4)-α-D-GlcNAc-diphosphodolichol + a dolichyl phosphate + H+ (EC 2.4.1.259; RXN-5467)
   enzyme: (mannosyl)6-(N-acetylglucosaminyl)2-diphosphodolichol:dolichyl beta-D-mannosyl phosphate mannosyl transferase, encoded by Mapoly0152s0016, Mapoly0059s0091
12. α-D-Man-(1→2)-α-D-Man-(1→2)-α-D-Man-(1→3)-[α-D-Man-(1→2)-α-D-Man-(1→3)-α-D-Man-(1→6)]-β-D-Man-(1→4)-β-D-GlcNAc-(1→4)-α-D-GlcNAc-diphosphodolichol + a dolichyl β-D-mannosyl phosphate => α-D-Man-a-(1→2)-α-D-Man-(1→2)-α-D-Man-(1→3)-[α-D-Man-(1→2)-α-D-Man-(1→3)-[α-D-Man-(1→6)]-α-D-Man-(1→6)]-β-D-Man-(1→4)-β-D-GlcNAc-(1→4)-α-D-GlcNAc-diphosphodolichol + a dolichyl phosphate + H+ (EC 2.4.1.260; RXN-5468)
   enzyme: dolichyl-P-Man:Man7GlcNAc2-PP-dolichol alpha-1,6-mannosyltransferase, encoded by Mapoly0044s0100
13. α-D-Man-a-(1→2)-α-D-Man-(1→2)-α-D-Man-(1→3)-[α-D-Man-(1→2)-α-D-Man-(1→3)-[α-D-Man-(1→6)]-α-D-Man-(1→6)]-β-D-Man-(1→4)-β-D-GlcNAc-(1→4)-α-D-GlcNAc-diphosphodolichol + a dolichyl β-D-mannosyl phosphate => α-D-Man-(1→2)-α-D-Man-(1→2)-α-D-Man-(1→3)-[α-D-Man-(1→2)-α-D-Man-(1→3)-[α-D-Man-(1→2)-α-D-Man-(1→6)]-α-D-Man-(1→6)]-β-D-Man-(1→4)-β-D-GlcNAc-(1→4)-α-D-GlcNAc-diphosphodolichol + a dolichyl phosphate + H+ (EC 2.4.1.261; RXN-5469)
   enzyme: (mannosyl)8-(N-acetylglucosaminyl)2-diphosphodolichol:dolichyl beta-D-mannosyl phosphate mannosyl transferase, encoded by Mapoly0152s0016, Mapoly0059s0091
14. a dolichyl phosphate + UDP-α-D-glucose => a dolichyl β-D-glucosyl phosphate + UDP (EC 2.4.1.117; 2.4.1.117-RXN)
   enzyme: UDP-glucose:dolichyl-phosphate glucosyltransferase, encoded by Mapoly0005s0180
15. a dolichyl β-D-glucosyl phosphate [in] => a dolichyl β-D-glucosyl phosphate [out] (RXN-16593)
   no enzyme is linked to this step in the database
16. α-D-Man-(1→2)-α-D-Man-(1→2)-α-D-Man-(1→3)-[α-D-Man-(1→2)-α-D-Man-(1→3)-[α-D-Man-(1→2)-α-D-Man-(1→6)]-α-D-Man-(1→6)]-β-D-Man-(1→4)-β-D-GlcNAc-(1→4)-α-D-GlcNAc-diphosphodolichol + a dolichyl β-D-glucosyl phosphate => α-D-Glc-(1→3)-α-D-Man-(1→2)-α-D-Man-(1→2)-α-D-Man-(1→3)-[α-D-Man-(1→2)-α-D-Man-(1→3)-[α-D-Man-(1→2)-α-D-Man-(1→6)]-α-D-Man-(1→6)]-β-D-Man-(1→4)-β-D-GlcNAc-(1→4)-α-D-GlcNAc-diphosphodolichol + a dolichyl phosphate + H+ (EC 2.4.1.267; RXN-5470)
   enzyme: (mannosyl)9-(N-acetylglucosaminyl)2-diphosphodolichol glucosyltransferase, encoded by Mapoly0037s0055
   follows step 13
17. α-D-Glc-(1→3)-α-D-Man-(1→2)-α-D-Man-(1→2)-α-D-Man-(1→3)-[α-D-Man-(1→2)-α-D-Man-(1→3)-[α-D-Man-(1→2)-α-D-Man-(1→6)]-α-D-Man-(1→6)]-β-D-Man-(1→4)-β-D-GlcNAc-(1→4)-α-D-GlcNAc-diphosphodolichol + a dolichyl β-D-glucosyl phosphate => α-D-Glc-(1→3)-α-D-Glc-(1→3)-α-D-Man-(1→2)-α-D-Man-(1→2)-α-D-Man-(1→3)-[α-D-Man-(1→2)-α-D-Man-(1→3)-[α-D-Man-(1→2)-α-D-Man-(1→6)]-α-D-Man-(1→6)]-β-D-Man-(1→4)-β-D-GlcNAc-(1→4)-α-D-GlcNAc-diphosphodolichol + a dolichyl phosphate + H+ (EC 2.4.1.265; RXN-5471)
   no enzyme is linked to this step in the database
18. α-D-Glc-(1→3)-α-D-Glc-(1→3)-α-D-Man-(1→2)-α-D-Man-(1→2)-α-D-Man-(1→3)-[α-D-Man-(1→2)-α-D-Man-(1→3)-[α-D-Man-(1→2)-α-D-Man-(1→6)]-α-D-Man-(1→6)]-β-D-Man-(1→4)-β-D-GlcNAc-(1→4)-α-D-GlcNAc-diphosphodolichol + a dolichyl β-D-glucosyl phosphate => α-D-Glc-(1→2)-α-D-Glc-(1→3)-α-D-Glc-(1→3)-α-D-Man-(1→2)-α-D-Man-(1→2)-α-D-Man-(1→3)-[α-D-Man-(1→2)-α-D-Man-(1→3)-[α-D-Man-(1→2)-α-D-Man-(1→6)]-α-D-Man-(1→6)]-β-D-Man-(1→4)-β-D-GlcNAc-(1→4)-α-D-GlcNAc-diphosphodolichol + a dolichyl phosphate + H+ (EC 2.4.1.256; RXN-5472)
   enzyme: dolichyl-P-Glc:Glc2Man9GlcNAc2-PP-dolichol alpha-1,2-glucosyltransferase, encoded by Mapoly0047s0019
19. α-D-Glc-(1→2)-α-D-Glc-(1→3)-α-D-Glc-(1→3)-α-D-Man-(1→2)-α-D-Man-(1→2)-α-D-Man-(1→3)-[α-D-Man-(1→2)-α-D-Man-(1→3)-[α-D-Man-(1→2)-α-D-Man-(1→6)]-α-D-Man-(1→6)]-β-D-Man-(1→4)-β-D-GlcNAc-(1→4)-α-D-GlcNAc-diphosphodolichol + a [protein]-L-asparagine => a dolichyl diphosphate + Glc3Man9(GlcNAc)2-[protein] [in] + H+ [in] (EC 2.4.99.18; 2.4.1.119-RXN)
   no enzyme is linked to this step in the database

Genes (11): Mapoly0013s0083, Mapoly0116s0013, Mapoly0001s0113, Mapoly0096s0017, Mapoly0077s0004, Mapoly0152s0016, Mapoly0059s0091, Mapoly0044s0100, Mapoly0005s0180, Mapoly0037s0055, Mapoly0047s0019
